Organism: Actinopolymorpha rutila. Proteins placed by automatic annotation (unreviewed entries).

Member: beta-ketoacyl-[acyl-carrier-protein] synthase III (EC 2.3.1.180). Genes: fabH (F4554_000081, A0A852Z4Z4), fabH (F4554_002888, A0A852ZM53)
  malonyl-[ACP] + acetyl-CoA + H(+) = 3-oxobutanoyl-[ACP] + CO2 + CoA [RHEA:12080]
Other members. Genes: acpP (F4554_002887, A0A852ZL48)

Pathway: fatty acid biosynthesis (lipid metabolism) in Actinopolymorpha rutila.
